Peptidoglycan biosynthesis in Burkholderia reimsis

Class: Cell wall biogenesis. Proteins placed by automatic annotation (unreviewed entries).

Member: D-alanine--D-alanine ligase (EC 6.3.2.4). Genes: ddl (DPV79_28950, A0A365QMF1)
  2 D-alanine + ATP = D-alanyl-D-alanine + ADP + phosphate + H(+) [RHEA:11224]
Member: UDP-N-acetylmuramate dehydrogenase (EC 1.3.1.98). Genes: murB (DPV79_12320, A0A365QWZ2)
  UDP-N-acetyl-alpha-D-muramate + NADP(+) = UDP-N-acetyl-3-O-(1-carboxyvinyl)-alpha-D-glucosamine + NADPH + H(+) [RHEA:12248]
Member: glutamate racemase (EC 5.1.1.3). Genes: murI (DPV79_39875, A0A365QGN3)
  L-glutamate = D-glutamate [RHEA:12813]
Member: UDP-N-acetylmuramoyl-L-alanine--D-glutamate ligase (EC 6.3.2.9). Genes: murD (DPV79_28930, A0A365QMV6)
  UDP-N-acetyl-alpha-D-muramoyl-L-alanine + D-glutamate + ATP = UDP-N-acetyl-alpha-D-muramoyl-L-alanyl-D-glutamate + ADP + phosphate + H(+) [RHEA:16429]
Member: UDP-N-acetylglucosamine 1-carboxyvinyltransferase (EC 2.5.1.7). Genes: murA (DPV79_23400, A0A365QQZ1)
  phosphoenolpyruvate + UDP-N-acetyl-alpha-D-glucosamine = UDP-N-acetyl-3-O-(1-carboxyvinyl)-alpha-D-glucosamine + phosphate [RHEA:18681]
Member: UDP-N-acetylmuramate--L-alanine ligase (EC 6.3.2.8). Genes: murC (DPV79_28945, A0A365QME9)
  UDP-N-acetyl-alpha-D-muramate + L-alanine + ATP = UDP-N-acetyl-alpha-D-muramoyl-L-alanine + ADP + phosphate + H(+) [RHEA:23372]
Member: UDP-N-acetylmuramoyl-L-alanyl-D-glutamate--2,6-diaminopimelate ligase (EC 6.3.2.13). Genes: murE (DPV79_28915, A0A365QNL0)
  UDP-N-acetyl-alpha-D-muramoyl-L-alanyl-D-glutamate + meso-2,6-diaminopimelate + ATP = UDP-N-acetyl-alpha-D-muramoyl-L-alanyl-gamma-D-glutamyl-meso-2,6-diaminopimelate + ADP + phosphate + H(+) [RHEA:23676]
Member: peptidoglycan glycosyltransferase (EC 2.4.99.28). Genes: pbpC (DPV79_39545, A0A365QH68), DPV79_31810 (A0A365QMB3), ftsW (DPV79_28935, A0A365QMU3), mtgA (DPV79_29225, A0A365QN15), DPV79_29800 (A0A365QNK0), pbpC (DPV79_25915, A0A365QPA6), DPV79_23210 (A0A365QQU6), mrdB (DPV79_21910, A0A365QRS4), DPV79_13625 (A0A365QWD9), DPV79_07270 (A0A365R0H6)
  [GlcNAc-(1->4)-Mur2Ac(oyl-L-Ala-gamma-D-Glu-L-Lys-D-Ala-D-Ala)](n)-di-trans,octa-cis-undecaprenyl diphosphate + beta-D-GlcNAc-(1->4)-Mur2Ac(oyl-L-Ala-gamma-D-Glu-L-Lys-D-Ala-D-Ala)-di-trans,octa-cis-undecaprenyl diphosphate = [GlcNAc-(1->4)-Mur2Ac(oyl-L-Ala-gamma-D-Glu-L-Lys-D-Ala-D-Ala)](n+1)-di-trans,octa-cis-undecaprenyl diphosphate + di-trans,octa-cis-undecaprenyl diphosphate + H(+) [RHEA:23708]
Member: UDP-N-acetylmuramoyl-tripeptide--D-alanyl-D-alanine ligase (EC 6.3.2.10). Genes: murF (DPV79_28920, A0A365QMU9)
  D-alanyl-D-alanine + UDP-N-acetyl-alpha-D-muramoyl-L-alanyl-gamma-D-glutamyl-meso-2,6-diaminopimelate + ATP = UDP-N-acetyl-alpha-D-muramoyl-L-alanyl-gamma-D-glutamyl-meso-2,6-diaminopimeloyl-D-alanyl-D-alanine + ADP + phosphate + H(+) [RHEA:28374]
Member: phospho-N-acetylmuramoyl-pentapeptide-transferase (EC 2.7.8.13). Genes: mraY (DPV79_28925, A0A365QMP0)
  UDP-N-acetyl-alpha-D-muramoyl-L-alanyl-gamma-D-glutamyl-meso-2,6-diaminopimeloyl-D-alanyl-D-alanine + di-trans,octa-cis-undecaprenyl phosphate = di-trans,octa-cis-undecaprenyl diphospho-N-acetyl-alpha-D-muramoyl-L-alanyl-D-glutamyl-meso-2,6-diaminopimeloyl-D-alanyl-D-alanine + UMP [RHEA:28386]
Member: undecaprenyldiphospho-muramoylpentapeptide beta-N-acetylglucosaminyltransferase (EC 2.4.1.227). Genes: murG (DPV79_28940, A0A365QMN4)
  di-trans,octa-cis-undecaprenyl diphospho-N-acetyl-alpha-D-muramoyl-L-alanyl-D-glutamyl-meso-2,6-diaminopimeloyl-D-alanyl-D-alanine + UDP-N-acetyl-alpha-D-glucosamine = di-trans,octa-cis-undecaprenyl diphospho-[N-acetyl-alpha-D-glucosaminyl-(1->4)]-N-acetyl-alpha-D-muramoyl-L-alanyl-D-glutamyl-meso-2,6-diaminopimeloyl-D-alanyl-D-alanine + UDP + H(+) [RHEA:31227]
Other members. Genes: amj (DPV79_40495, A0A365QI29), ftsI (DPV79_28910, A0A365QPF3), mrdA (DPV79_21915, A0A365QRQ6), DPV79_18175 (A0A365QU78), mviN (DPV79_12295, A0A365QX67), ftsI (DPV79_08775, A0A365QYW2)
